Fatty acids biosynthesis in Salinivirga cyanobacteriivorans L21-Spi-D4

Genome GCF_001443605.1 (Bacteroidota); 12 of 15 orthologous groups present.

- AccC, Biotin carboxylase (COG0439; EC 6.3.4.14): L21SP5_RS14385 (WP_057953904.1, 387 aa)
- FabD, Malonyl CoA-acyl carrier protein transacylase (COG0331; EC 2.3.1.39): L21SP5_RS15415 (WP_057954096.1, 294 aa)
- FabH, 3-oxoacyl-[acyl-carrier-protein] synthase III (COG0332; EC 2.3.1.41;EC 2.3.1.180): L21SP5_RS07445 (WP_057952637.1, 361 aa), L21SP5_RS10050 (WP_057953121.1, 332 aa), L21SP5_RS16025 (WP_057954213.1, 620 aa), L21SP5_RS16030 (WP_169792619.1, 618 aa), L21SP5_RS16840 (WP_057954364.1, 329 aa), L21SP5_RS16855 (WP_057954366.1, 340 aa)
- FabG, 3-oxoacyl-[acyl-carrier-protein] reductase (COG1028; EC 1.1.1.100): L21SP5_RS00015 (WP_057951326.1, 248 aa), L21SP5_RS02905 (WP_057951813.1, 230 aa), L21SP5_RS02920 (WP_057951815.1, 238 aa), L21SP5_RS07535 (WP_057952653.1, 250 aa), L21SP5_RS13940 (WP_057953823.1, 252 aa), L21SP5_RS15420 (WP_057954097.1, 257 aa), L21SP5_RS16025 (WP_057954213.1, 620 aa), L21SP5_RS16835 (WP_057954363.1, 247 aa), L21SP5_RS18515 (WP_057954644.1, 266 aa)
- FabA, 3-hydroxymyristoyl/3-hydroxydecanoyl-[acyl carrier protein] dehydratase (COG0764; EC 4.2.1.59): L21SP5_RS11755 (WP_057953431.1, 465 aa)
- FabI, Enoyl-[acyl-carrier-protein] reductase (COG0623; EC 1.3.1.9): L21SP5_RS15240 (WP_057954063.1, 278 aa)
- FabB, 3-oxoacyl-[acyl-carrier-protein] synthase (COG0304; EC 2.3.1.41): L21SP5_RS11835 (WP_057953440.1, 416 aa)
- PaaJ, Acetyl-CoA acetyltransferase (COG0183; EC 2.3.1.9): L21SP5_RS12850 (WP_057953626.1, 416 aa), L21SP5_RS16825 (WP_057954362.1, 395 aa)
- FadB, 3-hydroxyacyl-CoA dehydrogenase (COG1250; EC 1.1.1.35): L21SP5_RS12855 (WP_057953627.1, 445 aa), L21SP5_RS14320 (WP_057953892.1, 326 aa)
- CaiD, Enoyl-CoA hydratase/carnithine racemase (COG1024; EC 4.2.1.17;EC 4.2.1.149): L21SP5_RS04275 (WP_057952062.1, 259 aa), L21SP5_RS12350 (WP_057953531.1, 259 aa), L21SP5_RS12860 (WP_057953628.1, 252 aa), L21SP5_RS16020 (WP_157754679.1, 251 aa)
- CaiA, Acyl-CoA dehydrogenase (COG1960; EC 1.3.99.-): L21SP5_RS04265 (WP_205627973.1, 383 aa), L21SP5_RS05335 (WP_057952252.1, 503 aa), L21SP5_RS12485 (WP_057953557.1, 574 aa), L21SP5_RS12845 (WP_057953625.1, 380 aa), L21SP5_RS14185 (WP_057953868.1, 380 aa)
- AcpP, Acyl carrier protein (COG0236): L21SP5_RS11830 (WP_057953439.1, 78 aa), L21SP5_RS17455 (WP_057954469.1, 820 aa)
Not found in this genome: AccA (COG0825), AccB (COG0511), AccD (COG0777)
